2592068.3 (emmamglass/ProbioticsAndWomensHealth): Ubiquinone and other terpenoid-quinone biosynthesis
Organism: Tsukamurella conjunctivitidis
23 reactions and 37 genes.
The model file names no subsystems; reactions are grouped by the subsystem or pathway that their identifiers have in BiGG, VMH, KEGG or MetaCyc, so a group may be only a fragment of its pathway.
Identifiers like ptx:ABW99_11395 are KEGG genes, often of other species, which seem to stand in for this genome's matching genes.

reaction | equation | compartment | EC | gene rule | PMID
rxn00965_c: 4-Hydroxybenzoyl-CoA hydrolase | 4-Hydroxybenzoyl-CoA + H2O → 4-Hydroxybenzoate + CoA + H+ | cytosol | 3.1.2.23 | ptx:ABW99_11395 | -
rxn37937_c: Tyrosine Transaminase | L-Tyrosine + 2-Oxoglutarate ⇌ p-hydroxyphenylpyruvate + L-Glutamate | cytosol | 2.6.1.1, 2.6.1.5, 2.6.1.57 | tsm:ASU32_10965 or dch:SY84_02730 or tsm:ASU32_22990 | -
rxn37995_c: 4-Hydroxyphenylpyruvate-Dioxygenase-Rxn.E | O2 + p-hydroxyphenylpyruvate → CO2 + Homogentisate | cytosol | 1.13.11.27 | tsm:ASU32_22490 | -
rxn32357_c: R05614 | 2-Octaprenyl-3-methyl-5-hydroxy-6-methoxy-1,4-benzoquinone + S-Adenosyl-L-methionine ⇌ Ubiquinone-8 + S-Adenosyl-homocysteine + 3 H+ | cytosol | 2.1.1.64 | chn:A605_06570 or noh:G5V57_24755 or dch:SY84_14775 or sus:Acid_7436 or nsr:NS506_03665 or ssyi:EKG83_06915 | -
rxn03395_c: S-Adenosyl-L-Methionine:3-(All-Trans-Octaprenyl)Benzene-1,2-Diol 2-O-Methyltransferase | 2-Octaprenyl-6-hydroxyphenol + S-Adenosyl-L-methionine ⇌ 2-Octaprenyl-6-methoxyphenol + S-Adenosyl-homocysteine + H+ | cytosol | 2.1.1.222 | chn:A605_06570 or noh:G5V57_24755 or dch:SY84_14775 or sus:Acid_7436 or nsr:NS506_03665 or ssyi:EKG83_06915 | -
rxn33220_c: S-Adenosyl-L-Methionine:3-Polyprenylcatechol 1-O-Methyltransferase; | 3-Polyprenylcatechol + S-Adenosyl-L-methionine ⇌ 2-Polyprenyl-6-methoxyphenol + S-Adenosyl-homocysteine + H+ | cytosol | 2.1.1.-, 2.1.1.222 | chn:A605_06570 or noh:G5V57_24755 or dch:SY84_14775 or sus:Acid_7436 or nsr:NS506_03665 or ssyi:EKG83_06915 | -
rxn15785_c: R08781 | 2-Polyprenyl-3-methyl-5-hydroxy-6-methoxy-1,4-benzoquinone + S-Adenosyl-L-methionine ⇌ S-Adenosyl-homocysteine + Q | cytosol | 2.1.1.114, 2.1.1.64 | chn:A605_06570 or noh:G5V57_24755 or dch:SY84_14775 or sus:Acid_7436 or nsr:NS506_03665 or ssyi:EKG83_06915 | -
rxn15783_c: R08774 | 2-Polyprenyl-6-methoxy-1,4-benzoquinone + S-Adenosyl-L-methionine ⇌ 2-Polyprenyl-3-methyl-6-methoxy-1,4-benzoquinone + S-Adenosyl-homocysteine + H+ | cytosol | 2.1.1.201 | tsm:ASU32_03755 or bcv:Bcav_3232 or pfu:PF0728 or noz:DMB37_36850 or mip:AXH82_03095 or hyb:Q5W_24320 or daf:Desaf_2499 or mba:Mbar_A0008 | -
rxn06831_c: S-Adenosyl-L-Methione:Demethylmenaquinone Methyltransferase | 2dmmq7 + S-Adenosyl-L-methionine ⇌ S-Adenosyl-homocysteine + H+ + mql7 | cytosol | 2.1.1.163 | tsm:ASU32_03755 or bcv:Bcav_3232 or pfu:PF0728 or noz:DMB37_36850 or mip:AXH82_03095 or hyb:Q5W_24320 or daf:Desaf_2499 or mba:Mbar_A0008 | -
rxn16584_c: S-adenosyl-L-methione:demethylmenaquinol methyltransferase | Demethylmenaquinol + S-Adenosyl-L-methionine ⇌ S-Adenosyl-homocysteine + H+ + Menaquinol | cytosol | 2.1.1.163 | tsm:ASU32_03755 or bcv:Bcav_3232 or pfu:PF0728 or noz:DMB37_36850 or mip:AXH82_03095 or hyb:Q5W_24320 or daf:Desaf_2499 or mba:Mbar_A0008 | -
rxn11156_c: Nadh:Menaquinone Oxidoreductase | mql7 + NADH + H+ ⇌ Menaquinol + NAD | cytosol | 1.6.5.2 | pact:CA264_10595 or kro:BVG79_02461 or tsm:ASU32_06200 or sqz:FQU76_14790 or dat:HRM2_16600 or dtu:Dtur_0330 or tsm:ASU32_12750 | -
rxn23800_c: RXN-2562 | delta-Tocopherol + S-Adenosyl-L-methionine → beta-Tocopherol + S-Adenosyl-homocysteine + H+ | cytosol | 2.1.1.95 | rul:UC8_29360 or spht:K426_22279 | -
rxn27334_c: S-adenosyl-L-methionine:gamma-tocopherol 5-O-methyltransferase | gamma-Tocopherol + S-Adenosyl-L-methionine → Vitamin E + S-Adenosyl-homocysteine + H+ | cytosol | 2.1.1.95 | rul:UC8_29360 or spht:K426_22279 | -
rxn03397_c | 2-Octaprenyl-6-methoxy-1,4-benzoquinone + S-Adenosyl-L-methionine → 2-Octaprenyl-3-methyl-6-methoxy-1,4-benzoquinone + S-Adenosyl-homocysteine + H+ | cytosol | 2.1.1.201 | tsm:ASU32_03755 or bcv:Bcav_3232 or pfu:PF0728 or noz:DMB37_36850 or mip:AXH82_03095 or hyb:Q5W_24320 or daf:Desaf_2499 or mba:Mbar_A0008 | -
rxn19940_c: Menf | Chorismate ⇌ Isochorismate | cytosol | 5.4.4.2, 5.4.99.6 | tsm:ASU32_21035 | -
rxn17648_c: Sephchc Synthase | 2-Oxoglutarate + H+ + Isochorismate → 2-Succinyl-5-enolpyruvyl-6-hydroxy-3-cyclohexene-1-carboxylate + CO2 | cytosol | 2.2.1.9 | tsm:ASU32_03740 | -
rxn20471_c: (1R,6R)-6-hydroxy-2-succinylcyclohexa-2,4-diene-1-carboxylate hydrolyase (2-succinylbenzoate-forming) | SHCHC → H2O + Succinylbenzoate | cytosol | 4.2.1.113 | tsm:ASU32_03685 | -
rxn02831_c: O-Succinylbenzoate:CoA ligase (AMP-forming) | Succinylbenzoate + ATP + CoA → Succinylbenzoyl-CoA + PPi + AMP + H+ | cytosol | 6.2.1.26 | tsm:ASU32_03620 | -
rxn32673_c: Naphthoate Synthase | Succinylbenzoyl-CoA + H+ ⇌ 1,4-Dihydroxy-2-naphthoyl-CoA + H2O | cytosol | 4.1.3.36 | tsm:ASU32_03680 | -
rxn25494_c: 1,4-dihydroxy-2-naphthoyl-CoA hydrolase | H2O + 1,4-Dihydroxy-2-naphthoyl-CoA → 1-4-Dihydroxy-2-naphthoate + CoA + H+ | cytosol | 3.1.2.28 | cmb:CSW64_19560 or tpr:Tpau_2311 | -
rxn04673_c: rxn04673 | Phytyl diphosphate + 1-4-Dihydroxy-2-naphthoate → Demethylphylloquinone + CO2 + PPi + 2 H+ | cytosol | 2.5.1.- | tsm:ASU32_03605 | -
rxn04674_c: rxn04674 | Demethylphylloquinone + S-Adenosyl-L-methionine → Vitamin K1 + S-Adenosyl-homocysteine + H+ | cytosol | 2.1.1.163 | tsm:ASU32_03755 or bcv:Bcav_3232 or pfu:PF0728 or noz:DMB37_36850 or mip:AXH82_03095 or hyb:Q5W_24320 or daf:Desaf_2499 or mba:Mbar_A0008 | -
rxn33766_c: 4-hydroxy-3-polyprenylbenzoate carboxy-lyase | 2-Polyprenylphenol + CO2 ⇌ 4-Hydroxy-3-polyprenylbenzoate + H+ | cytosol | 4.1.1.- | din:Selin_2041 | -

Genes: pact:CA264_10595, kro:BVG79_02461, tsm:ASU32_06200, sqz:FQU76_14790, dat:HRM2_16600, dtu:Dtur_0330, tsm:ASU32_12750, ptx:ABW99_11395, tsm:ASU32_10965, dch:SY84_02730, tsm:ASU32_22990, chn:A605_06570, noh:G5V57_24755, dch:SY84_14775, sus:Acid_7436, nsr:NS506_03665, ssyi:EKG83_06915, tsm:ASU32_03680, rul:UC8_29360, spht:K426_22279, tsm:ASU32_03620, tsm:ASU32_03755, bcv:Bcav_3232, pfu:PF0728, noz:DMB37_36850, mip:AXH82_03095, hyb:Q5W_24320, daf:Desaf_2499, mba:Mbar_A0008, tsm:ASU32_21035, tsm:ASU32_03740, cmb:CSW64_19560, tpr:Tpau_2311, tsm:ASU32_22490, tsm:ASU32_03605, tsm:ASU32_03685, din:Selin_2041